EMBL GEMs Legionella birminghamensis CDC 1407 AL 14: Alanine and Aspartate Metabolism
Organism: Legionella birminghamensis CDC 1407 AL 14
6 reactions and 8 genes.
The model file names no subsystems; reactions are grouped by the subsystem or pathway that their identifiers have in BiGG, VMH, KEGG or MetaCyc, so a group may be only a fragment of its pathway.

reaction | equation | compartment | EC | gene rule | PMID
ALAR: Alanine racemase | L-Alanine <-> D-Alanine | cytosol | 5.1.1.1 | WP_058524645.1 or WP_058524832.1 | -
ALATA_L: L-alanine transaminase | 2-Oxoglutarate + L-Alanine <-> L-Glutamate + Pyruvate | cytosol | 2.6.1.2 | WP_058522248.1 or WP_058522765.1 | -
ASPTA: Aspartate transaminase | 2-Oxoglutarate + L-Aspartate <-> L-Glutamate + Oxaloacetate | cytosol | 2.6.1.1 | WP_058522248.1 or WP_058522637.1 | -
ASNN: L-asparaginase | L-Asparagine + H2O -> L-Aspartate + Ammonium | cytosol | 3.5.1.38 | WP_058523359.1 or WP_058524411.1 | -
ASPO1: L-aspartate oxidase | L-Aspartate + H2O + O2 -> Hydrogen peroxide + Ammonium + Oxaloacetate | cytosol | 1.4.3.2 | WP_058522272.1 | -
ASNNpp: L-asparaginase | L-Asparagine + H2O -> L-Aspartate + Ammonium | periplasm | 3.5.1.38 | WP_058524411.1 | -